Lyases: carbon-carbon lyases (EC 4.1) in the metabolic network bigg_iMM1415 of Mus musculus (Mouse)

- Glycine hydroxymethyltransferase (GHMT3): (3S)-3-hydroxy-N(6),N(6),N(6)-trimethyl-L-lysine => glycine + 4-(trimethylamino)butanal [cytoplasm]. Genes: Shmt1. EC 4.1.2.-
- Glycine hydroxymethyltransferase, mitochondrial (GHMT3m): (3S)-3-hydroxy-N(6),N(6),N(6)-trimethyl-L-lysine => glycine + 4-(trimethylamino)butanal [mitochondrion]. Genes: Shmt2. EC 4.1.2.-
- Histidine decarboxylase (HISDC): L-histidine + H(+) => CO2 + histamine [cytoplasm]. Genes: Hdc or Ddc. EC 4.1.1.22, 4.1.1.28
- Hydroxypyruvate decarboxylase (HPYRDC): H(+) + 3-hydroxypyruvate => CO2 + glycolaldehyde [cytoplasm]. EC 4.1.1.40
- Hydroxypyruvate decarboxylase, mitochondria (HPYRDCm): H(+) + 3-hydroxypyruvate => CO2 + glycolaldehyde [mitochondrion]. EC 4.1.1.40
- 3-Sulfoalanine carboxy-lyase (LCYSTCBOXL): H(+) + L-cysteate => CO2 + taurine [cytoplasm]. Genes: Csad or Gad1 or Gad2. EC 4.1.1.15, 4.1.1.29
- Ornithine Decarboxylase (ORNDC): H(+) + L-ornithine => putrescine + CO2 [cytoplasm]. Genes: Odc1. EC 4.1.1.17
- L-Phenylalanine carboxy-lyase (PHYCBOXL): H(+) + L-phenylalanine => CO2 + 2-phenylethylamine [cytoplasm]. Genes: Ddc. EC 4.1.1.28
- Phosphopantothenoylcysteine decarboxylase (PPCDC): H(+) + N-[(R)-4-phosphopantothenoyl]-L-cysteine => CO2 + (R)-4'-phosphopantetheine [cytoplasm]. Genes: Ppcdc. EC 4.1.1.36
- Uroporphyrinogen decarboxylase (uroporphyrinogen III) (UPPDC1): 4 H(+) + uroporphyrinogen III => 4 CO2 + coproporphyrinogen III [cytoplasm]. Genes: Urod. EC 4.1.1.37
- Phosphoribosylaminoimidazole carboxylase (AIRCr): 5-amino-1-(5-phospho-beta-D-ribosyl)imidazole + CO2 <=> H(+) + 5-amino-1-(5-phospho-D-ribosyl)imidazole-4-carboxylate [cytoplasm]. Genes: Paics. EC 4.1.1.21
- Hydroxymethylglutaryl-CoA lyase (HMGLx): (3S)-3-hydroxy-3-methylglutaryl-CoA => acetyl-CoA + acetoacetate [peroxisome]. Genes: Hmgcl. EC 4.1.3.4
- Hydroxymethylglutaryl-CoA lyase (HMGLm): (3S)-3-hydroxy-3-methylglutaryl-CoA => acetyl-CoA + acetoacetate [mitochondrion]. Genes: Hmgcll1 or Hmgcl. EC 4.1.3.4
- Diphosphomevalonate decarboxylase (DPMVDx): ATP + (R)-5-diphosphomevalonate => ADP + CO2 + isopentenyl diphosphate + phosphate [peroxisome]. Genes: Mvd. EC 4.1.1.33
- Fructose-bisphosphate aldolase (FBA): beta-D-fructose 1,6-bisphosphate + 2 H(+) <=> glyceraldehyde 3-phosphate + dihydroxyacetone phosphate [cytoplasm]. Genes: Aldoa or Aldob or Aldoc. EC 4.1.2.13
- D-Fructose 1-phosphate D-glyceraldehyde-3-phosphate-lyase (FBA4): glycolaldehyde + dihydroxyacetone phosphate <=> D-Xylulose 1-phosphate [cytoplasm]. Genes: Aldoa or Aldob or Aldoc. EC 4.1.2.19
- 2-hydroxyphytanoyl-CoA lyase (HPCLx): 2-Hydroxyphytanoyl-CoA => 2,6,10,14-tetramethylpentadecanal + 4 H(+) + formyl-CoA [peroxisome]. Genes: 26062. EC 4.1.2.63
- Malonyl-CoA Decarboxylase peroxisomal (MCDp): malonyl-CoA + H(+) => acetyl-CoA + CO2 [peroxisome]. Genes: Mlycd. EC 4.1.1.9
- Malonyl-CoA Decarboxylase cytoplasmic (MCD): malonyl-CoA + H(+) => acetyl-CoA + CO2 [cytoplasm]. Genes: Mlycd. EC 4.1.1.9
- Malonyl-CoA Decarboxylase, mitochondrial (MCDm): malonyl-CoA + H(+) => acetyl-CoA + CO2 [mitochondrion]. Genes: Mlycd. EC 4.1.1.9
- Orotidine-5'-phosphate decarboxylase (OMPDC): orotidine 5'-phosphate + H(+) => UMP + CO2 [cytoplasm]. Genes: Umps. EC 4.1.1.23
- Phosphoenolpyruvate carboxykinase (GTP) (PEPCK_re): GTP + oxaloacetate => GDP + CO2 + phosphoenolpyruvate [cytoplasm]. Genes: Pck1. EC 4.1.1.32
- Phosphoenolpyruvate carboxykinase (GTP) (PEPCKm): GTP + oxaloacetate => GDP + CO2 + phosphoenolpyruvate [mitochondrion]. Genes: Pck2. EC 4.1.1.32
- Sphingosine-1-phosphate lyase 1 (SGPL11r): sphinganine 1-phosphate => phosphoethanolamine + hexadecanal [endoplasmic reticulum]. Genes: Sgpl1. EC 4.1.2.27
- N-Acetylneuraminate lyase (ACNML): N-acetyl-D-mannosamine + pyruvate <=> N-acetyl-beta-neuraminate [cytoplasm]. EC 4.1.3.3
- Methylmalonyl-CoA decarboxylase, peroxisomal (MMCDp): (S)-methylmalonyl-CoA + H(+) => propanoyl-CoA + CO2 [peroxisome]. Genes: Mlycd. EC 4.1.1.9
- Methylmalonyl-CoA decarboxylase (MMCD): (S)-methylmalonyl-CoA + H(+) => propanoyl-CoA + CO2 [cytoplasm]. Genes: Mlycd. EC 4.1.1.9
- Methylmalonyl-CoA decarboxylase, mitochondrial (MMCDm): (S)-methylmalonyl-CoA + H(+) => propanoyl-CoA + CO2 [mitochondrion]. Genes: Mlycd. EC 4.1.1.9
- L-Tyrosine carboxy-lyase (TYRCBOX): L-tyrosine + H(+) => CO2 + tyramine [cytoplasm]. Genes: Ddc. EC 4.1.1.28
- L-Citramalyl-CoA pyruvate-lyase (CITMCOALm): (3S)-citramalyl-CoA => acetyl-CoA + pyruvate [mitochondrion]. EC 4.1.3.25, 4.1.3.24
- L-Tryptophan decarboxy-lyase (LTDCL): L-tryptophan + H(+) => CO2 + tryptamine [cytoplasm]. Genes: Ddc. EC 4.1.1.28
- Picolinic acid decarboxylase (PCLAD): (2Z,4Z)-2-amino-3-carboxymuconate 6-semialdehyde + H(+) => 2-aminomuconate 6-semialdehyde + CO2 [cytoplasm]. Genes: Acmsd. EC 4.1.1.45
- 2-dehydro-3-deoxy-phosphogluconate aldolase, mitochondrial (DDPGAm): 4-hydroxy-2-oxoglutarate <=> pyruvate + glyoxylate [mitochondrion]. EC 4.1.3.16, 4.1.3.17, 4.1.3.42
- Dehydro-L-gulonate decarboxylase (DGULND): 3-dehydro-L-gulonate + H(+) <=> L-xylulose + CO2 [cytoplasm]. EC 4.1.1.34
- 5-Hydroxy-L-tryptophan decarboxy-lyase (5HLTDL): 5-hydroxytryptophan + H(+) => CO2 + serotonin [cytoplasm]. Genes: Ddc. EC 4.1.1.28
- Deoxyribose-phosphate aldolase (DRPA): 2-deoxy-D-ribose 5-phosphate + 2 H(+) => glyceraldehyde 3-phosphate + acetaldehyde [cytoplasm]. EC 4.1.2.4
- UDP-D-glucuronate decarboxylase, Golgi apparatus (UDPGLDCg): UDP-alpha-D-glucuronate + H(+) => UDP-alpha-D-xylose + CO2 [Golgi apparatus]. Genes: Uxs1. EC 4.1.1.35
- Adenosylmethionine decarboxylase (ADMDC): S-adenosyl-L-methionine + H(+) => S-adenosyl 3-(methylsulfanyl)propylamine + CO2 [cytoplasm]. Genes: Amd1. EC 4.1.1.50
- D Fructose 1 phosphate D glyceraldehyde 3 phosphate lyase (FBA2): beta-D-fructose 1-phosphate <=> D-glyceraldehyde + dihydroxyacetone phosphate [cytoplasm]. Genes: Aldoa or Aldob or Aldoc. EC 4.1.2.13
- Aspartate 1-decarboxylase (ASP1DC): L-aspartate + H(+) => CO2 + beta-alanine [cytoplasm]. Genes: Gad1. EC 4.1.1.15
- 3-Hydroxy-L-tyrosine carboxy-lyase (3HLYTCL): L-dopa + H(+) => CO2 + dopamine [cytoplasm]. Genes: Ddc. EC 4.1.1.28
- 3-Hydroxykynurenamine decarboxy-lyase (3HXKYNDCL): 3-hydroxy-L-kynurenine => CO2 + 3-hydroxykynurenamine [cytoplasm]. Genes: Ddc. EC 4.1.1.-
- 3-Sulfino-L-alanine carboxy-lyase (3SALACBOXL): 3-sulfino-L-alanine + H(+) => CO2 + hypotaurine [cytoplasm]. Genes: Csad or Gad1 or Gad2. EC 4.1.1.15, 4.1.1.29
- 5-Hydroxykynurenamine decarboxy-lyase (5HXKYNDCL): 5-hydroxy-L-kynurenine + H(+) => CO2 + 5-hydroxykynurenamine [cytoplasm]. Genes: Ddc. EC 4.1.1.28
- Acetoacetate decarboxylation (irreversible), mitochondrial (ADCim): H(+) + acetoacetate => CO2 + acetone [mitochondrion]. EC 4.1.1.4
- Arginine decarboxylase, mitochondrial (ARGDCm): H(+) + L-arginine => CO2 + agmatine [mitochondrion]. Genes: Azin2. EC 4.1.1.19
- Glutamate Decarboxylase (GLUDC): H(+) + L-glutamate => CO2 + 4-aminobutanoate [cytoplasm]. Genes: Gad1 or Gad2. EC 4.1.1.15
- Citrate lyase (CITL): citrate => acetate + oxaloacetate [cytoplasm]. Genes: Clybl. EC 4.1.3.6
- 2,3-dioxo-L-gulonate decarboxylase (L-lyxonate-forming) (DOGULND1): 2,3-dioxo-L-gulonate + H2O => L-lyxonate + CO2 [cytoplasm]. EC 4.1.1.-
- 2,3-dioxo-L-gulonate decarboxylase (L-xylonate-forming) (DOGULND2): 2,3-dioxo-L-gulonate + H2O => CO2 + L-xylonate [cytoplasm]. EC 4.1.1.-
- 3-Decaprenyl-4-hydroxy-5-methoxybenzoate decarboxylation (DPHMBDCm): H(+) + 4-hydroxy-3-methoxy-5-(all-trans-decaprenyl)benzoate => CO2 + 2-methoxy-6-(all-trans-decaprenyl)phenol [mitochondrion]. EC 4.1.1, 4.1.1.-
